Pathway: Carotenoid biosynthesis - Bacillus vallismortis
KEGG pathway bvm00906
Organism: Bacillus vallismortis (Prokaryotes > Bacteria > Bacilli > Bacillus)
The steps and any description are KEGG's general ones. This genome's genes are matched to them by orthology.
Class: Metabolism > Metabolism of terpenoids and polyketides

Reactions
Geranylgeranyl diphosphate => Prephytoene diphosphate. 2 Geranylgeranyl diphosphate <=> Diphosphate + Prephytoene diphosphate (R02065, EC 2.5.1.32). Catalysed by 15-cis-phytoene synthase: B9C48_05490.
Prephytoene diphosphate => 15-cis-Phytoene. Prephytoene diphosphate <=> Diphosphate + 15-cis-Phytoene (R04218, EC 2.5.1.32). Catalysed by 15-cis-phytoene synthase: B9C48_05490.
Prephytoene diphosphate => 15-cis-Phytoene. Prephytoene diphosphate <=> all-trans-Phytoene + Diphosphate (R07270, EC 2.5.1.32). Catalysed by 15-cis-phytoene synthase: B9C48_05490.
